Cell wall biosynthesis in Selenomonas noxia F0398
Subsystem of AGORA2 Selenomonas noxia F0398, a genome-scale metabolic model of Selenomonas noxia F0398, version 2.01. It holds 28 reactions and 17 genes.

1. glucosamine-1-phosphate N-acetyltransferase, EC 2.3.1.157
   Acetyl-CoA + D-Glucosamine 1-phosphate => N-Acetyl-D-glucosamine 1-phosphate + CoA + H+  (cytosol)
   Genes: HMPREF9432_RS05700 and HMPREF9432_RS05700

2. Hexadecanoyl(palmitoyl)-glycerol-3-phosphate O-acyltransferase
   Glycerol 3-phosphate + fa6coa,Iso-C16:0 CoA Isohexadecanoyl-CoA <=> 1-hexadecanoyl-sn-glycerol 3-phosphate + CoA  (cytosol)
   Genes: HMPREF9432_RS03560 and HMPREF9432_RS09735

3. phosphoglucosamine mutase, EC 5.4.2.10
   D-Glucosamine 1-phosphate <=> D-Glucosamine 6-phosphate  (cytosol)
   Genes: HMPREF9432_RS01315

4. Stearoyl-glycerol-3-phosphate O-acyltransferase
   Glycerol 3-phosphate + Stearoyl-CoA (n-C18:0CoA) => 1-octadecanoyl-sn-glycerol 3-phosphate + CoA  (cytosol)
   Genes: HMPREF9432_RS09735 and HMPREF9432_RS03560

5. Tetradecanoyl-CoA(myristoyl)-glycerol-3-phosphate O-acyltransferase
   Glycerol 3-phosphate + Tetradecanoyl-CoA (n-C14:0CoA) <=> 1-tetradecanoyl-sn-glycerol 3-phosphate + CoA  (cytosol)
   Genes: HMPREF9432_RS09735 and HMPREF9432_RS03560

6. DTDP-4-Dehydrorhamnose 3, 5-Epimerase, EC 5.1.3.13
   dTDP-4-dehydro-6-deoxy-alpha-D-glucose(2-) => dTDP-4-dehydro-6-deoxy-L-mannose(2-)  (cytosol)
   Genes: HMPREF9432_RS09115 or HMPREF9432_RS00005

7. myristoyl-lipoteichoic acid synthesis (n=24), linked, N-acetylglucosamine substituted, EC 2.7.8.-
   Myristoyllipoteichoic acid (n=24), linked, unsubstituted + 24 UDP-N-acetyl-alpha-D-glucosamine(2-) <=> 24 H+ + Myristoyllipoteichoic acid (n=24), linked, N-acetyl-D-glucosamine + 24 UDP  (cytosol)
   Genes: HMPREF9432_RS02065

8. palmitoyl-lipoteichoic acid synthesis (n=24), linked, N-acetylglucosamine substituted, EC 2.7.8.-
   Palmitoyllipoteichoic acid (n=24), linked, unsubstituted + 24 UDP-N-acetyl-alpha-D-glucosamine(2-) <=> 24 H+ + Palmitoyllipoteichoic acid (n=24), linked, N-acetyl-D-glucosamine + 24 UDP  (cytosol)
   Genes: HMPREF9432_RS02065

9. stearoyl-lipoteichoic acid synthesis (n=24), linked, N-acetylglucosamine substituted, EC 2.7.8.-
   Stearoyllipoteichoic acid (n=24), linked, unsubstituted + 24 UDP-N-acetyl-alpha-D-glucosamine(2-) <=> 24 H+ + Stearoyllipoteichoic acid (n=24), linked, N-acetyl-D-glucosamine + 24 UDP  (cytosol)
   Genes: HMPREF9432_RS02065

10. anteisopentadecanoyl-lipoteichoic acid synthesis (n=24), linked, N-acetylglucosamine substituted, EC 2.7.8.-
   Anteisopentadecanoyllipoteichoic acid (n=24), linked, unsubstituted + 24 UDP-N-acetyl-alpha-D-glucosamine(2-) <=> Anteisopentadecanoyllipoteichoic acid (n=24), linked, N-acetyl-D-glucosamine + 24 H+ + 24 UDP  (cytosol)
   Genes: HMPREF9432_RS02065

11. anteisoheptadecanoyl-lipoteichoic acid synthesis (n=24), linked, N-acetylglucosamine substituted, EC 2.7.8.-
   Anteisoheptadecanoyllipoteichoic acid (n=24), linked, unsubstituted + 24 UDP-N-acetyl-alpha-D-glucosamine(2-) <=> Anteisoheptadecanoyllipoteichoic acid (n=24), linked, N-acetyl-D-glucosamine + 24 H+ + 24 UDP  (cytosol)
   Genes: HMPREF9432_RS02065

12. isotetradecanoyl-lipoteichoic acid synthesis (n=24), linked, N-acetylglucosamine substituted, EC 2.7.8.-
   Isotetradecanoyllipoteichoic acid (n=24), linked, unsubstituted + 24 UDP-N-acetyl-alpha-D-glucosamine(2-) <=> 24 H+ + Isotetradecanoyllipoteichoic acid (n=24), linked, N-acetyl-D-glucosamine + 24 UDP  (cytosol)
   Genes: HMPREF9432_RS02065

13. isopentadecanoyl-lipoteichoic acid synthesis (n=24), linked, N-acetylglucosamine substituted, EC 2.7.8.-
   Isopentadecanoyllipoteichoic acid (n=24), linked, unsubstituted + 24 UDP-N-acetyl-alpha-D-glucosamine(2-) <=> 24 H+ + Isopentadecanoyllipoteichoic acid (n=24), linked, N-acetyl-D-glucosamine + 24 UDP  (cytosol)
   Genes: HMPREF9432_RS02065

14. isohexadecanoyl-lipoteichoic acid synthesis (n=24), linked, N-acetylglucosamine substituted, EC 2.7.8.-
   Isohexadecanoyllipoteichoic acid (n=24), linked, unsubstituted + 24 UDP-N-acetyl-alpha-D-glucosamine(2-) <=> 24 H+ + Isohexadecanoyllipoteichoic acid (n=24), linked, N-acetyl-D-glucosamine + 24 UDP  (cytosol)
   Genes: HMPREF9432_RS02065

15. isoheptadecanoyl-lipoteichoic acid synthesis (n=24), linked, N-acetylglucosamine substituted, EC 2.7.8.-
   Isoheptadecanoyllipoteichoic acid (n=24), linked, unsubstituted + 24 UDP-N-acetyl-alpha-D-glucosamine(2-) <=> 24 H+ + Isoheptadecanoyllipoteichoic acid (n=24), linked, N-acetyl-D-glucosamine + 24 UDP  (cytosol)
   Genes: HMPREF9432_RS02065

16. UDP-N-acetylenolpyruvoylglucosamine reductase, EC 1.1.1.158
   H+ + NADPH + UDP-N-acetyl-3-O-(1-carboxyvinyl)-D-glucosamine => NADP+ + UDP-N-acetylmuramate  (cytosol)
   Genes: HMPREF9432_RS03810

17. UDP-N-acetylmuramoyl-L-alanine synthetase, EC 6.3.2.8
   L-alanine + ATP + UDP-N-acetylmuramate => ADP + H+ + phosphate + UDP-N-acetylmuramoyl-L-alanine  (cytosol)
   Genes: HMPREF9432_RS00645

18. UDP-N-acetylmuramoyl-L-alanyl-D-glutamate synthetase, EC 6.3.2.9
   ATP + D-Glutamate + UDP-N-acetylmuramoyl-L-alanine => ADP + H+ + phosphate + UDP-N-acetylmuramoyl-L-alanyl-D-glutamate  (cytosol)
   Genes: HMPREF9432_RS00655

19. UDP-N-acetylmuramoyl-L-alanyl-D-glutamyl-meso-2,6-diaminopimelate synthetase, EC 6.3.2.13
   meso-2,6-Diaminoheptanedioate + ATP + UDP-N-acetylmuramoyl-L-alanyl-D-glutamate => ADP + H+ + phosphate + UDP-N-acetylmuramoyl-L-alanyl-D-gamma-glutamyl-meso-2,6-diaminopimelate  (cytosol)
   Genes: HMPREF9432_RS00670

20. UDP-N-acetylmuramoyl-L-alanyl-D-glutamyl-meso-2,6-diaminopimeloyl-D-alanyl-D-alanine synthetase, EC 6.3.2.15
   D-Alanyl-D-alanine + ATP + UDP-N-acetylmuramoyl-L-alanyl-D-gamma-glutamyl-meso-2,6-diaminopimelate => ADP + H+ + phosphate + UDP-N-acetylmuramoyl-L-alanyl-D-glutamyl-meso-2,6-diaminopimeloyl-D-alanyl-D-alanine  (cytosol)

21. phospho-N-acetylmuramoyl-pentapeptide-transferase (meso-2,6-diaminopimelate), EC 2.7.8.13
   Undecaprenyl phosphate + UDP-N-acetylmuramoyl-L-alanyl-D-glutamyl-meso-2,6-diaminopimeloyl-D-alanyl-D-alanine => Undecaprenyl-diphospho-N-acetylmuramoyl-L-alanyl-D-glutamyl-meso-2,6-diaminopimeloyl-D-alanyl-D-alanine + UMP  (cytosol)
   Genes: HMPREF9432_RS00660

22. UDP-N-acetylglucosamine-N-acetylmuramyl-(pentapeptide)pyrophosphoryl-undecaprenol N-acetylglucosamine transferase, EC 2.4.1.227
   UDP-N-acetyl-alpha-D-glucosamine(2-) + Undecaprenyl-diphospho-N-acetylmuramoyl-L-alanyl-D-glutamyl-meso-2,6-diaminopimeloyl-D-alanyl-D-alanine => H+ + Undecaprenyl-diphospho-N-acetylmuramoyl-(N-acetylglucosamine)-L-ala-D-glu-meso-2,6-diaminopimeloyl-D-ala-D-ala + UDP  (cytosol)
   Genes: HMPREF9432_RS00650

23. Peptidoglycan subunit synthesis
   Peptidoglycan polymer (n-1 subunits) + H+ + Undecaprenyl-diphospho-N-acetylmuramoyl-(N-acetylglucosamine)-L-ala-D-glu-meso-2,6-diaminopimeloyl-D-ala-D-ala => Peptidoglycan polymer (n subunits) + CO2 + Undecaprenyl diphosphate  (cytosol)
   Genes: HMPREF9432_RS05190 or HMPREF9432_RS03745

24. undecaprenyl-diphosphatase, EC 3.6.1.27
   H2O + Undecaprenyl diphosphate => H+ + phosphate + Undecaprenyl phosphate  (cytosol)
   Genes: HMPREF9432_RS04365

25. UDP-N-acetylglucosamine:undecaprenylphosphate N-acetylglucosamine -1-phosphate transferase, EC 2.7.8.33
   UDP-N-acetyl-alpha-D-glucosamine(2-) + Undecaprenyl phosphate => UMP + Undecaprenyl diphospho N-acetyl-glucosamine  (cytosol)
   Genes: HMPREF9432_RS02065

26. phospho-N-acetylmuramoyl-pentapeptide-transferase (gamma-glutamate), EC 2.7.8.13
   UDP-N-acetylmuramoyl-L-alanyl-gamma-D-glutamyl-L-lysyl-D-alanyl-D-alanine + Undecaprenyl phosphate => Undecaprenyl-diphospho-N-acetylmuramoyl-L-alanyl-gamma-D-glutamyl-L-lysyl-D-alanyl-D-alanine + UMP  (cytosol)
   Genes: HMPREF9432_RS00660

27. UDP-N-acetylglucosamine-N-acetylmuramyl-(pentapeptide)pyrophosphoryl-undecaprenol N-acetylglucosamine transferase, EC 2.4.1.227
   Undecaprenyl-diphospho-N-acetylmuramoyl-L-alanyl-gamma-D-glutamyl-L-lysyl-D-alanyl-D-alanine + UDP-N-acetyl-alpha-D-glucosamine(2-) => H+ + Undecaprenyl-diphospho-N-acetylmuramoyl-(N-acetylglucosamine)-L-alanyl-gamma-D-glutamyl-L-lysyl-D-alanyl-D-alanine + UDP  (cytosol)
   Genes: HMPREF9432_RS00650

28. Undecaprenyl diphosphate synthase, EC 2.5.1.31
   Farnesyl diphosphate + 8 Isopentenyl diphosphate => 8 Diphosphate + Undecaprenyl diphosphate  (cytosol)
   Genes: HMPREF9432_RS05810